Pathway: Cationic antimicrobial peptide (CAMP) resistance - Paenibacillus thiaminolyticus
KEGG pathway pthi01503
Organism: Paenibacillus thiaminolyticus (Prokaryotes > Bacteria > Bacilli > Paenibacillus)
Genes are placed on KEGG's reference pathway by orthology. The organism may not use every step.
Only part of this genome's gene assignments is listed here.
Class: Human Diseases > Drug resistance: antimicrobial

## Genes
* NDS46_20165: N-acetylmuramoyl-L-alanine amidase [K01448; EC 3.5.1.28]
* cwlD (NDS46_26465): N-acetylmuramoyl-L-alanine amidase CwlD [K01448; EC 3.5.1.28]
* NDS46_15195: flippase-like domain-containing protein [K14205; EC 2.3.2.3]
* NDS46_10310: L,D-transpeptidase [K19236]
* NDS46_23145: L,D-transpeptidase family protein [K19236]
